Prostaglandin biosynthesis in Hyalella azteca

Class: Lipid metabolism. Proteins placed by automatic annotation (unreviewed entries).

Member: prostaglandin-E synthase (EC 5.3.99.3). Genes: LOC108669391 (A0A8B7NF17)
  prostaglandin H2 = prostaglandin E2 [RHEA:12893]
  prostaglandin H2 = (12S)-hydroxy-(5Z,8E,10E)-heptadecatrienoate + malonaldehyde [RHEA:48644]
